One subsystem of EMBL GEMs Loktanella cinnabarina LL 001, a genome-scale metabolic model of Loktanella cinnabarina LL 001: 10 reactions and 1 gene.
The model file names no subsystems; reactions are grouped by the subsystem or pathway that their identifiers have in BiGG, VMH, KEGG or MetaCyc, so a group may be only a fragment of its pathway.

1. 3 Hydroxyacyl ACPCoA Transacylase
   (R)-3-Hydroxydecanoyl-[acyl-carrier protein] + Coenzyme A <=> Acyl carrier protein + (R)-Hydroxydecanoyl-CoA  (cytosol)

2. 3 Hydroxyacyl ACPCoA Transacylase
   (R)-3-Hydroxydodecanoyl-[acyl-carrier protein] + Coenzyme A <=> Acyl carrier protein + (R)-3-Hydroxydodecanoyl-CoA  (cytosol)

3. 3 Hydroxyacyl ACPCoA Transacylase
   (R)-3-Hydroxytetradecanoyl-[acyl-carrier protein] + Coenzyme A <=> Acyl carrier protein + (R)-3-hydroxytetradecanoyl-coa  (cytosol)

4. 3 Hydroxyacyl ACPCoA Transacylase
   (R)-3-Hydroxyhexanoyl-[acyl-carrier protein] + Coenzyme A <=> Acyl carrier protein + (R)-Hydroxyhexanoyl-CoA  (cytosol)

5. 3 Hydroxyacyl ACPCoA Transacylase
   (R)-3-Hydroxyoctanoyl-[acyl-carrier protein] + Coenzyme A <=> Acyl carrier protein + (R)-Hydroxyoctanoyl-CoA  (cytosol)

6. 3R  3 Hydroxyacyl CoANADP oxidoreductase, EC 1.1.1.36
   3-Oxooctanoyl-CoA + H+ + Nicotinamide adenine dinucleotide phosphate - reduced <=> Nicotinamide adenine dinucleotide phosphate + (R)-Hydroxyoctanoyl-CoA  (cytosol)
   Genes: WP_021693788.1

7. 3R  3 Hydroxyacyl CoANADP oxidoreductase, EC 1.1.1.36
   3-Oxohexanoyl-CoA + H+ + Nicotinamide adenine dinucleotide phosphate - reduced <=> Nicotinamide adenine dinucleotide phosphate + (R)-Hydroxyhexanoyl-CoA  (cytosol)
   Genes: WP_021693788.1

8. 3R  3 Hydroxyacyl CoANADP oxidoreductase, EC 1.1.1.36
   3-Oxotetradecanoyl-CoA + H+ + Nicotinamide adenine dinucleotide phosphate - reduced <=> Nicotinamide adenine dinucleotide phosphate + (R)-3-hydroxytetradecanoyl-coa  (cytosol)
   Genes: WP_021693788.1

9. R  Hydroxyacyl CoANADP oxidoreductase
   3-Oxododecanoyl-CoA + H+ + Nicotinamide adenine dinucleotide phosphate - reduced <=> Nicotinamide adenine dinucleotide phosphate + (R)-3-Hydroxydodecanoyl-CoA  (cytosol)
   Genes: WP_021693788.1

10. 3R  3 Hydroxyacyl CoANADP oxidoreductase, EC 1.1.1.36
   3-Oxodecanoyl-CoA + H+ + Nicotinamide adenine dinucleotide phosphate - reduced <=> Nicotinamide adenine dinucleotide phosphate + (R)-Hydroxydecanoyl-CoA  (cytosol)
   Genes: WP_021693788.1

Subsystem: PHAs Metabolism